Organism: Flavobacterium araucananum. Proteins placed by automatic annotation (unreviewed entries).

Sub-pathway: L-lysine from L-alpha-aminoadipate (fungal route)
Step 3 of 3: saccharopine dehydrogenase (NAD(+), L-lysine-forming) (EC 1.5.1.7). Genes: B0A64_16790 (A0A227P1N5)
  L-saccharopine + NAD(+) + H2O = L-lysine + 2-oxoglutarate + NADH + H(+) [RHEA:12440]

Pathway: L-lysine biosynthesis via AAA pathway (amino-acid biosynthesis) in Flavobacterium araucananum.
